Monobactam biosynthesis - Vibrio ruber
KEGG pathway vru00261
Organism: Vibrio ruber (Prokaryotes > Bacteria > other Gammaproteobacteria > Vibrio)
The steps and any description are KEGG's general ones. This genome's genes are matched to them by orthology.
Class: Metabolism > Biosynthesis of other secondary metabolites

Reactions
- L-4-Hydroxyphenylglycine + L-Arginine + L-Serine => Nocardicin G. 5 ATP + 3 L-4-Hydroxyphenylglycine + L-Arginine + L-Serine + H2O <=> 5 AMP + 5 Diphosphate + Nocardicin G + L-4-Hydroxyphenylglycyl-L-arginine (R10880). Catalysed by MbtH protein: RND59_14995, RND59_19565, RND59_06950.
- L-Aspartate => 4-Phospho-L-aspartate. ATP + L-Aspartate <=> ADP + 4-Phospho-L-aspartate (R00480, EC 2.7.2.4). Catalysed by aspartate kinase: RND59_17235, lysC (RND59_08175), RND59_09330; bifunctional aspartokinase / homoserine dehydrogenase 1: thrA (RND59_09795); bifunctional aspartokinase / homoserine dehydrogenase 2: RND59_04845.
- Sulfate => Adenylyl sulfate. ATP + Sulfate <=> Diphosphate + Adenylyl sulfate (R00529, EC 2.7.7.4). Catalysed by sulfate adenylyltransferase subunit 1: cysN (RND59_04220); sulfate adenylyltransferase subunit 2: cysD (RND59_04225).
- Pyruvate + L-Aspartate 4-semialdehyde => (2S,4S)-4-Hydroxy-2,3,4,5-tetrahydrodipicolinate. L-Aspartate 4-semialdehyde + Pyruvate <=> (2S,4S)-4-Hydroxy-2,3,4,5-tetrahydrodipicolinate + H2O (R10147, EC 4.3.3.7). Catalysed by 4-hydroxy-tetrahydrodipicolinate synthase: dapA (RND59_10735), RND59_11435.
- (2S,4S)-4-Hydroxy-2,3,4,5-tetrahydrodipicolinate => 2,3,4,5-Tetrahydrodipicolinate. 2,3,4,5-Tetrahydrodipicolinate + NAD+ + H2O <=> (2S,4S)-4-Hydroxy-2,3,4,5-tetrahydrodipicolinate + NADH + H+ (R04198, EC 1.17.1.8). Catalysed by 4-hydroxy-tetrahydrodipicolinate reductase: dapB (RND59_09700).
- (2S,4S)-4-Hydroxy-2,3,4,5-tetrahydrodipicolinate => 2,3,4,5-Tetrahydrodipicolinate. 2,3,4,5-Tetrahydrodipicolinate + NADP+ + H2O <=> (2S,4S)-4-Hydroxy-2,3,4,5-tetrahydrodipicolinate + NADPH + H+ (R04199, EC 1.17.1.8). Catalysed by 4-hydroxy-tetrahydrodipicolinate reductase: dapB.

Other genes on the map
- RND59_10990: aspartate-semialdehyde dehydrogenase [K00133; EC 1.2.1.11]
- asd (RND59_11555): aspartate-semialdehyde dehydrogenase [K00133; EC 1.2.1.11]
